# Protein modification > phosphorylation > CAMK protein kinase superfamily > SNF1-related protein kinase (SnRK2)

Organism: Zea mays
Source: MapMan bin assignment (PLAZA 5.0)

Genes assigned to this bin (14):
LOC103636445, LOC100216941, LOC542190, LOC100193827, LOC100281258, LOC100191280, LOC100283283, LOC100274512, LOC100191972, gpm300, LOC100216611, LOC100192497, LOC100191986, LOC100384302

Identifier: 18.4.5.2
Parent bin: Protein modification > phosphorylation > CAMK protein kinase superfamily
